AGORA2 Lachnospiraceae nov ERR1022308, a genome-scale metabolic model of Lachnospiraceae nov ERR1022308: subsystems with one or two reactions
Reactions are grouped by the subsystem they have in other AGORA2 strains.

Aminobenzoate degradation
1. 4-Nitrophenyl phosphate phosphohydrolase, EC 3.1.3.1, 3.1.3.2, 3.1.3.41
   4-nitrophenyl phosphate(2-) + H2O => H+ + phosphate + 4-Hydroxynitrobenzene, p-Nitrophenol  (cytoplasm)
   Genes: ERR1022308.contigs.RAST.CDS.1765

Phosphonate and phosphinate metabolism
1. 2 aminoethylphosphonate pyruvate transaminase, EC 2.6.1.37
   (2-Aminoethyl)phosphonate + Pyruvate => L-alanine + Phosphonoacetaldehyde  (cytoplasm)
   Genes: ERR1022308.contigs.RAST.CDS.2850

Glutathione metabolism
1. Alanyl Aminopeptidase (Cys-Gly), EC 3.4.11.1, 3.4.11.2, 3.4.11.23, 3.4.13.-, 3.4.13.18
   L-cysteinylglycine + H2O => L-cysteine + Glycine  (cytoplasm)
   Genes: ERR1022308.contigs.RAST.CDS.5423 or ERR1022308.contigs.RAST.CDS.1873 or ERR1022308.contigs.RAST.CDS.2633 or ERR1022308.contigs.RAST.CDS.2690 or ERR1022308.contigs.RAST.CDS.165 or ERR1022308.contigs.RAST.CDS.2063 or ERR1022308.contigs.RAST.CDS.1679
2. Gamma-glutamyltransferase, EC 2.3.2.2
   L-cysteinylglycine + L-glutamate => Reduced glutathione + H2O  (cytoplasm)

Ascorbate and aldarate metabolism
1. L-ascorbate 6-phosphate lactonase, EC 3.1.1.-
   L-ascorbate-6-phosphate + H2O => 3-keto-L-gulonate-6-phosphate + H+  (cytoplasm)
   Genes: ERR1022308.contigs.RAST.CDS.1453 or ERR1022308.contigs.RAST.CDS.5063

Benzoate degradation
1. 4-carboxymuconolactone decarboxylase, EC 4.1.1.44
   2-Carboxy-2,5-dihydro-5-oxofuran-2-acetate + H+ => 5-Oxo-4,5-dihydrofuran-2-acetate + CO2  (cytoplasm)
   Genes: ERR1022308.contigs.RAST.CDS.1134
2. muconate cycloisomerase, EC 5.5.1.1
   cis,cis-Muconate + H+ <=> mucolactone  (cytoplasm)
   Genes: ERR1022308.contigs.RAST.CDS.5558

Nucleotide sugar metabolism
1. Glucose-1-Phosphate Thymidylyltransferase, EC 2.7.7.24
   dTTP + D-Glucose 1-phosphate + H+ => dTDP-glucose(2-) + Diphosphate  (cytoplasm)
   Genes: ERR1022308.contigs.RAST.CDS.3758
2. DTDPglucose 4, 6-Dehydratase, EC 4.2.1.46
   dTDP-glucose(2-) => dTDP-4-dehydro-6-deoxy-alpha-D-glucose(2-) + H2O  (cytoplasm)
   Genes: ERR1022308.contigs.RAST.CDS.3759

tRNA Charging
1. glutamyl-tRNA reductase, EC 1.2.1.70
   L-Glutamyl-tRNA(Glu) + H+ + NADPH => L-Glutamate 1-semialdehyde + NADP+ + tRNA (Glu)  (cytoplasm)
   Genes: ERR1022308.contigs.RAST.CDS.6410
2. Glutamyl-tRNA synthetase, EC 6.1.1.17
   ATP + L-glutamate + tRNA (Glu) => AMP + L-Glutamyl-tRNA(Glu) + Diphosphate  (cytoplasm)
   Genes: ERR1022308.contigs.RAST.CDS.41

Miscellaneous
1. Carboxylic Acid Dissociation, EC 4.2.1.1
   CO2 + H2O <=> H+ + Bicarbonate  (cytoplasm)
   Genes: ERR1022308.contigs.RAST.CDS.1589

Biosynthesis of siderophore group nonribosomal peptides
1. isochorismatase, EC 3.3.2.1
   H2O + Isochorismate => 2,3-Dihydro-2,3-dihydroxybenzoate + Pyruvate  (cytoplasm)
   Genes: ERR1022308.contigs.RAST.CDS.4086 or ERR1022308.contigs.RAST.CDS.1557 or ERR1022308.contigs.RAST.CDS.6118
2. Isochorismate pyruvate-lyase (salicylate-forming), EC 4.1.99.-
   Isochorismate => Pyruvate + Salicylic acid, o-Hydroxybenzoic acid  (cytoplasm)
   Genes: ERR1022308.contigs.RAST.CDS.392

Squalene and cholesterol synthesis
1. Isopentenyl-Diphosphate D-Isomerase, EC 5.3.3.2
   Isopentenyl diphosphate <=> Dimethylallyl diphosphate  (cytoplasm)
   Genes: ERR1022308.contigs.RAST.CDS.4304

Others
1. Malonate decarboxylase, EC 4.1.1.89
   Malonate + H+ => Acetate + CO2  (cytoplasm)
   Genes: unknown genes and ERR1022308.contigs.RAST.CDS.5090
2. Peptide-methionine thioredoxin-disulfide S-oxidoreductase
   H2O + Peptide-L-methionine + Oxidized thioredoxin <=> Peptide-L-methionine (R)-S-oxide + Reduced thioredoxin  (cytoplasm)
   Genes: ERR1022308.contigs.RAST.CDS.3542

Naphthalene degradation
1. Spore photoproduct lyase (EC 4.1.99.-)
   2-Methylnaphthalene + Fumarate => Naphthyl-2-methyl-succinic acid  (cytoplasm)
   Genes: ERR1022308.contigs.RAST.CDS.392

Aminophosphonate metabolism
1. phosphonoacetaldehyde hydrolase, EC 3.11.1.1
   H2O + Phosphonoacetaldehyde => Acetaldehyde + phosphate  (cytoplasm)
   Genes: ERR1022308.contigs.RAST.CDS.2851

Oxidative phosphorylation
1. Inorganic Diphosphatase, EC 3.6.1.1
   H2O + Diphosphate => H+ + 2 phosphate  (cytoplasm)
   Genes: ERR1022308.contigs.RAST.CDS.949

Lipoate metabolism
1. RE1944, EC 2.3.1.65
   ATP + Lipoate <=> lipoyl-AMP(1-) + Diphosphate  (cytoplasm)
   Genes: ERR1022308.contigs.RAST.CDS.6202

Selenoamino acid metabolism
1. Selenophosphate Synthase, EC 2.7.9.3
   ATP + H2O + Selenide => AMP + phosphate + Selenophosphate  (cytoplasm)
   Genes: ERR1022308.contigs.RAST.CDS.777

Sulfur metabolism
1. Thioredoxin reductase (EC 1.8.1.9)
   H+ + NADPH + Oxidized thioredoxin <=> NADP+ + Reduced thioredoxin  (cytoplasm)
   Genes: ERR1022308.contigs.RAST.CDS.2449 or ERR1022308.contigs.RAST.CDS.2841 or ERR1022308.contigs.RAST.CDS.1564 or ERR1022308.contigs.RAST.CDS.4133 or ERR1022308.contigs.RAST.CDS.3906 or ERR1022308.contigs.RAST.CDS.4923